# Th17 cell differentiation - Castor canadensis (American beaver)
KEGG pathway ccan04659
Organism: Castor canadensis (American beaver) (Eukaryotes > Animals > Mammals > Rodents)
Projected from a reference pathway through KEGG orthologs, so not all of it need apply to this organism.
Class: Organismal Systems > Immune system

Interactions and regulation (reference wiring, genes placed by orthology):
  Il1b activates Il1r1/Il1rap/109683835 [IL1RAP].
  Il1r1/Il1rap/109683835 [IL1RAP] indirectly activates Mapk14 group (Mapk14, Mapk13, Mapk11, Mapk12) and Mtor.
  Mtor indirectly induces expression of Irf4/109691791 [IRF4], Rorc and Rora.
  Mapk14 group indirectly induces expression of Irf4/109691791 [IRF4], Rorc and Rora.
  Tgfb1 activates Tgfbr1/Tgfbr2.
  Tgfbr1/Tgfbr2 activates Smad2/Smad3/Smad4.
  Smad2/Smad3/Smad4 induces expression of Rorc, Rora and Il23r/Il12rb1.
  Il21 activates the complex of Jak1/Jak3 + Il21r/Il2rg.
  Il6 activates the complex of Jak1/Jak2 + Il6r/Il6st.
  Il23a activates the complex of Jak2 + Tyk2 + Il23r/Il12rb1.
  Il21r/Il2rg activates Stat3.
  Stat3 induces expression of Rorc, Rora, Hif1a, Il23r/Il12rb1, Il17a, Il17f, Il21 and Il22.
  Il6r/Il6st activates Stat3.
  Il23r/Il12rb1 activates Stat3.
  Cd4 binds Lck.
  Lck activates Zap70.
  Zap70 activates Lat.
  Lat activates Plcg1.
  Lat indirectly activates Mapk3/Mapk1, Mapk14 group and Mapk9/Mapk8/Mapk10.
  Plcg1 activates D-myo-Inositol 1,4,5-trisphosphate and Diacylglycerol.
  Diacylglycerol activates Prkcq.
  Mapk14 group activates Jun by phosphorylation.
  Mapk3/Mapk1 activates Fos by phosphorylation.
  Mapk9/Mapk8/Mapk10 activates Jun by phosphorylation.
  Calcium cation activates Ppp3cc group (Ppp3cc, Ppp3cb, Ppp3ca, Ppp3r1, Ppp3r2).
  Ppp3cc group activates Nfatc2/Nfatc1/Nfatc3 by dephosphorylation.
  Nfatc2/Nfatc1/Nfatc3 induces expression of Il17a, Il17f, Il21 and Il22.
  The complex of Hsp90ab1/Hsp90aa1 + Ahr indirectly activates Il17a, Il17f, Il21 and Il22.
  The complex of Rorc + Rora induces expression of Il17a, Il17f, Il21 and Il22.
  The complex of Cd3e + Cd3g + Cd3d binds Zap70.
  Chuk/Ikbkb/Ikbkg phosphorylates Nfkbib/Nfkbia/Nfkbie.
  Il4 activates the complex of Jak1/Jak3 + Il4r/Il2rg.
  Il4r/Il2rg activates Stat6.
  Stat6 induces expression of Gata3.
  Gata3 represses expression of Rorc.
  Il27/Ebi3 activates the complex of Il27ra + Jak1/Jak2 + Tyk2.
  Ifng activates the complex of Jak1/Jak2 + Ifngr1/Ifngr2.
  Il27ra activates Stat1/109679865 [STAT1].
  Stat1/109679865 [STAT1] induces expression of Tbx21.
  Ifngr1/Ifngr2 activates Stat1/109679865 [STAT1].
  Tbx21 inhibits Runx1.
  Runx1 induces expression of Rorc.
  Smad2/Smad3/Smad4 induces expression of Foxp3.
  Il2 activates the complex of Jak1/Jak3 + Il2ra/Il2rb/Il2rg.
  Retinoate indirectly activates the complex of Rara + Rxra/Rxrb/Rxrg.
  The complex of Rara + Rxra/Rxrb/Rxrg induces expression of Foxp3.
  Il2ra/Il2rb/Il2rg activates Stat5a/Stat5b.
  Stat5a/Stat5b induces expression of Foxp3.
  Foxp3 binds Runx1.
  Foxp3 inhibits Rorc.
  Rorc induces expression of Il17a, Il17f, Il21 and Il22.

Genes:
  Plcg1 (109683399): 1-phosphatidylinositol 4,5-bisphosphate phosphodiesterase gamma-1 [K01116; EC 3.1.4.11]
  Nfkb1 (109682963): nuclear factor NF-kappa-B p105 subunit [K02580]
  Nfkbib (109695843): NF-kappa-B inhibitor beta [K02581]
  Hsp90ab1 (109682122): heat shock protein HSP 90-beta [K04079]
  Hsp90aa1 (109696011): heat shock protein HSP 90-alpha [K04079]
  Ppp3cc (109681777): LOW QUALITY PROTEIN: serine/threonine-protein phosphatase 2B catalytic subunit gamma isoform [K04348; EC 3.1.3.16]
  Ppp3cb (109682626): serine/threonine-protein phosphatase 2B catalytic subunit beta isoform isoform X1 [K04348; EC 3.1.3.16]
  Ppp3ca (109688186): LOW QUALITY PROTEIN: serine\/threonine-protein phosphatase 2B catalytic subunit alpha isoform-like [K04348; EC 3.1.3.16]
  Mapk3 (109683259): mitogen-activated protein kinase 3 [K04371; EC 2.7.11.24]
  Mapk1 (109684381): mitogen-activated protein kinase 1 isoform X1 [K04371; EC 2.7.11.24]
  Fos (109694000): proto-oncogene c-Fos [K04379]
  Il1r1 (109682273): interleukin-1 receptor type 1 isoform X1 [K04386]
  Tgfbr2 (109681522): TGF-beta receptor type-2 [K04388; EC 2.7.11.30]
  Mapk9 (109686728): mitogen-activated protein kinase 9 isoform X1 [K04440; EC 2.7.11.24]
  Mapk8 (109686738): mitogen-activated protein kinase 8 isoform X1 [K04440; EC 2.7.11.24]
  Mapk10 (109703004): mitogen-activated protein kinase 10-like [K04440; EC 2.7.11.24]
  Mapk14 (109689849): mitogen-activated protein kinase 14 isoform X1 [K04441; EC 2.7.11.24]
  Mapk13 (109689865): mitogen-activated protein kinase 13 [K04441; EC 2.7.11.24]
  Mapk11 (109697389): mitogen-activated protein kinase 11 isoform X1 [K04441; EC 2.7.11.24]
  Mapk12 (109697648): mitogen-activated protein kinase 12 [K04441; EC 2.7.11.24]
  Nfatc1 (109686431): nuclear factor of activated T-cells, cytoplasmic 1 isoform X1 [K04446]
  Jak2 (109692635): tyrosine-protein kinase JAK2 isoform X1 [K04447; EC 2.7.10.2]
  Jun (109700777): transcription factor AP-1 [K04448]
  Chuk (109681514): inhibitor of nuclear factor kappa-B kinase subunit alpha isoform X1 [K04467; EC 2.7.11.10]
  Smad2 (109700302): mothers against decapentaplegic homolog 2 [K04500]
  Smad4 (109687032): mothers against decapentaplegic homolog 4 isoform X1 [K04501]
  Il1b (109701168): interleukin-1 beta isoform X1 [K04519]
  Tgfbr1 (109691424): TGF-beta receptor type-1 [K04674; EC 2.7.11.30]
  Ifng (109676142): interferon gamma [K04687]
  Stat3 (109687324): signal transducer and activator of transcription 3 isoform X1 [K04692]
  Il1rap (109683830): interleukin 1 receptor accessory protein [K04723]
  109683835: interleukin 1 receptor accessory protein [K04723]
  Nfkbia (109697260): NF-kappa-B inhibitor alpha [K04734]
  Rela (109687142): transcription factor p65 isoform X1 [K04735]
  Il6r (109688039): interleukin-6 receptor subunit alpha [K05055]
  Il6st (109700609): interleukin-6 receptor subunit beta [K05060]
  Il12rb1 (109699530): LOW QUALITY PROTEIN: interleukin-12 receptor subunit beta-1 [K05063]
  Il23r (109698315): interleukin-23 receptor [K05065]
  Il2ra (109690611): LOW QUALITY PROTEIN: interleukin-2 receptor subunit alpha [K05068]
  Il2rb (109698250): interleukin-2 receptor subunit beta isoform X1 [K05069]
  Il2rg (109673990): cytokine receptor common subunit gamma [K05070]
  Il4r (109698033): interleukin-4 receptor subunit alpha [K05071]
  Il21r (109698035): interleukin-21 receptor [K05075]
  Ifngr1 (109697033): LOW QUALITY PROTEIN: interferon gamma receptor 1 [K05132]
  Ifngr2 (109686803): interferon gamma receptor 2 [K05133]
  Il6 (109679557): interleukin-6 [K05405]
  Il23a (109686122): interleukin-23 subunit alpha [K05426]
  Il2 (109691916): interleukin-2 [K05429]
  Il4 (109694185): interleukin-4 [K05430]
  Il21 (109692012): interleukin-21 [K05434]
  Il22 (109676143): interleukin-22 [K05445]
  Il17a (109679712): interleukin-17A [K05489]
  Il17f (109679710): interleukin-17F [K05494]
  Lck (109692973): tyrosine-protein kinase Lck [K05856; EC 2.7.10.2]
  Nfkbie (109682072): NF-kappa-B inhibitor epsilon [K05872]
  Ppp3r1 (109693705): calcineurin subunit B type 1 [K06268]
  Ppp3r2 (109696247): calcineurin subunit B type 2 [K06268]
  Cd3d (109699106): T-cell surface glycoprotein CD3 delta chain isoform X1 [K06450]
  Cd3e (109684407): T-cell surface glycoprotein CD3 epsilon chain [K06451]
  Cd3g (109699105): T-cell surface glycoprotein CD3 gamma chain [K06452]
  Cd4 (109682769): T-cell surface glycoprotein CD4 [K06454]
  109674664: MHC class II antigen [K06752]
  109674665: MHC class II antigen [K06752]
  109674702: MHC class II antigen [K06752]
  109674703: MHC class II antigen [K06752]
  109685982: MHC class II antigen [K06752]
  109686673: MHC class II antigen [K06752]
  109686675: MHC class II antigen [K06752]
  109686676: MHC class II antigen [K06752]
  109686704: MHC class II antigen [K06752]
  109686705: MHC class II antigen [K06752]
  109695178: MHC class II antigen [K06752]
  109695186: MHC class II antigen [K06752]
  109695196: MHC class II antigen [K06752]
  Mtor (109689656): serine/threonine-protein kinase mTOR [K07203; EC 2.7.11.1]
  Ikbkb (109696400): inhibitor of nuclear factor kappa-B kinase subunit beta isoform X1 [K07209; EC 2.7.11.10]
  Ikbkg (109691919): NF-kappa-B essential modulator isoform X1 [K07210]
  Zap70 (109695320): tyrosine-protein kinase ZAP-70 [K07360; EC 2.7.10.2]
  Lat (109682685): linker for activation of T cells family member 1 [K07362]
  Hif1a (109682911): hypoxia-inducible factor 1-alpha isoform X1 [K08268]
  Runx1 (109700411): runt-related transcription factor 1 [K08367]
  Rxra (109695052): retinoid X receptor alpha [K08524]
  Rxrb (109686703): retinoid X receptor beta [K08525]
  Rxrg (109693624): retinoid X receptor gamma [K08526]
  Rara (109694431): retinoic acid receptor alpha [K08527]
  Rora (109689822): RAR-related orphan receptor alpha [K08532]
  Rorc (109696695): RAR-related orphan receptor gamma [K08534]
  Ahr (109699860): aryl hydrocarbon receptor [K09093]
  Irf4 (109684915): interferon regulatory factor 4 [K09445]
  109691791: interferon regulatory factor 4 [K09445]
  Foxp3 (109697194): forkhead box P3 [K10163]
  Tbx21 (109678292): T-box protein 21 [K10166]
  Jak1 (109699504): tyrosine-protein kinase JAK1 isoform X1 [K11217; EC 2.7.10.2]
  Jak3 (109698332): LOW QUALITY PROTEIN: tyrosine-protein kinase JAK3 [K11218; EC 2.7.10.2]
  Tyk2 (109693177): non-receptor tyrosine-protein kinase TYK2 [K11219; EC 2.7.10.2]
  109679865: LOW QUALITY PROTEIN: signal transducer and activator of transcription 1-alpha/beta-like [K11220]
  Stat1 (109682738): signal transducer and activator of transcription 1-alpha/beta [K11220]
  Stat5a (109687323): signal transducer and activator of transcription 5A [K11223]
  Stat5b (109692057): signal transducer and activator of transcription 5B [K11224]
  Stat6 (109686109): signal transducer and activator of transcription 6 isoform X1 [K11225]
  Tgfb1 (109685632): transforming growth factor beta-1 [K13375]
  Nfatc2 (109693688): nuclear factor of activated T-cells, cytoplasmic 2 [K17332]
  Nfatc3 (109691260): nuclear factor of activated T-cells, cytoplasmic 3 isoform X1 [K17333]
  Gata3 (109692256): GATA-binding protein 3 [K17895]
  Prkcq (109698517): protein kinase C theta type [K18052; EC 2.7.11.13]
  Il27ra (109681266): interleukin-27 receptor subunit alpha [K19598]
  Il27 (109682387): interleukin-27 subunit alpha [K22629]
  Smad3 (109701514): mothers against decapentaplegic homolog 3 isoform X1 [K23605]
  Ebi3 (109687796): interleukin-27 subunit beta [K24476]
